Organism: Lepidothrix coronata. Proteins placed by automatic annotation (unreviewed entries).

Sub-pathway: FAD from FMN
Step 1 of 1: FAD synthase (EC 2.7.7.2). Genes: FLAD1 (A0A6J0J698)
  FMN + ATP + H(+) = FAD + diphosphate [RHEA:17237]

Pathway: FAD biosynthesis (cofactor biosynthesis) in Lepidothrix coronata.
